# C5-Branched dibasic acid metabolism - Psychrobacter noctis
KEGG pathway pnoc00660
Organism: Psychrobacter noctis (Prokaryotes > Bacteria > other Gammaproteobacteria > Psychrobacter)
Derived from the reference map by orthology, which does not show that the pathway is active here.
Only part of this genome's gene assignments is listed here.
Class: Metabolism > Carbohydrate metabolism

## Reactions
  Itaconate <=> Itaconyl-CoA. ATP + Itaconate + CoA <=> ADP + Orthophosphate + Itaconyl-CoA (R02404, EC 6.2.1.5). Catalysed by succinyl-CoA synthetase alpha subunit: sucD (IEE84_00590); succinyl-CoA synthetase beta subunit: sucC (IEE84_00585).
